5-phospho-alpha-D-ribose 1-diphosphate biosynthesis in Labrys okinawensis

Class: Metabolic intermediate biosynthesis. Proteins placed by automatic annotation (unreviewed entries).

Sub-pathway: 5-phospho-alpha-D-ribose 1-diphosphate from D-ribose 5-phosphate (route I)
Step 1 of 1: ribose-phosphate diphosphokinase (EC 2.7.6.1). Genes: prs (C5L14_08640, A0A2S9QF42)
  D-ribose 5-phosphate + ATP = 5-phospho-alpha-D-ribose 1-diphosphate + AMP + H(+) [RHEA:15609]

Sub-pathway: 5-phospho-alpha-D-ribose 1-diphosphate from D-ribose 5-phosphate (route II)
Step 3 of 3: ribose 1,5-bisphosphate phosphokinase (EC 2.7.4.23). Genes: phnN (C5L14_08520, A0A2S9QF22)
  alpha-D-ribose 1,5-bisphosphate + ATP = 5-phospho-alpha-D-ribose 1-diphosphate + ADP [RHEA:20109]

Not placed at a step:
Member: phosphopentomutase (EC 5.4.2.7). Genes: deoB (C5L14_22735, A0A2S9Q7F4)
  2-deoxy-alpha-D-ribose 1-phosphate = 2-deoxy-D-ribose 5-phosphate [RHEA:27658]
  alpha-D-ribose 1-phosphate = D-ribose 5-phosphate [RHEA:18793]
